Pentose phosphate pathway in Rhodococcus zopfii NBRC 100606 JCM 9919
Subsystem of EMBL GEMs Rhodococcus zopfii NBRC 100606 JCM 9919, a genome-scale metabolic model of Rhodococcus zopfii NBRC 100606 JCM 9919. It holds 8 reactions and 7 genes.
The model file names no subsystems; reactions are grouped by the subsystem or pathway that their identifiers have in BiGG, VMH, KEGG or MetaCyc, so a group may be only a fragment of its pathway.

1. Glucose 6-phosphate dehydrogenase (G6PDH2r), EC 1.1.1.49
   D-Glucose 6-phosphate + NADP+ <-> 6-phospho-D-glucono-1,5-lactone + H+ + NADPH  (cytosol)
   Genes: WP_072808534.1

2. 6-phosphogluconolactonase (PGL), EC 3.1.1.31
   6-phospho-D-glucono-1,5-lactone + H2O -> 6-Phospho-D-gluconate + H+  (cytosol)
   Genes: WP_072808537.1

3. Phosphogluconate dehydrogenase (GND), EC 1.1.1.44
   6-Phospho-D-gluconate + NADP+ -> CO2 + NADPH + D-Ribulose 5-phosphate  (cytosol)
   Genes: WP_072808092.1

4. Ribulose 5-phosphate 3-epimerase (RPE), EC 5.1.3.1
   D-Ribulose 5-phosphate <-> D-Xylulose 5-phosphate  (cytosol)
   Genes: WP_072808780.1

5. Transketolase (TKT1), EC 2.2.1.1
   Alpha-D-Ribose 5-phosphate + D-Xylulose 5-phosphate <-> Glyceraldehyde 3-phosphate + Sedoheptulose 7-phosphate  (cytosol)
   Genes: WP_072808773.1

6. Transaldolase (TALA), EC 2.2.1.2
   Glyceraldehyde 3-phosphate + Sedoheptulose 7-phosphate <-> D-Erythrose 4-phosphate + D-Fructose 6-phosphate  (cytosol)
   Genes: WP_072808532.1

7. Transketolase (TKT2), EC 2.2.1.1
   D-Erythrose 4-phosphate + D-Xylulose 5-phosphate <-> D-Fructose 6-phosphate + Glyceraldehyde 3-phosphate  (cytosol)
   Genes: WP_072808773.1

8. Ribose-5-phosphate isomerase (RPI), EC 5.3.1.6
   Alpha-D-Ribose 5-phosphate <-> D-Ribulose 5-phosphate  (cytosol)
   Genes: WP_072813444.1

Genes: WP_072808534.1, WP_072808092.1, WP_072808537.1, WP_072808780.1, WP_072813444.1, WP_072808532.1, WP_072808773.1